XMP biosynthesis via de novo pathway in Streptomyces gilvosporeus

Class: Purine metabolism. Proteins placed by automatic annotation (unreviewed entries).

Sub-pathway: XMP from IMP
Step 1 of 1: IMP dehydrogenase (EC 1.1.1.205). Genes: guaB (B1H19_18235, A0A1V0TSJ9)
  IMP + NAD(+) + H2O = XMP + NADH + H(+) [RHEA:11708]
